Glycogen biosynthesis in Streptomyces fodineus

Class: Glycan biosynthesis. Proteins placed by automatic annotation (unreviewed entries).

Member: glucose-1-phosphate adenylyltransferase (EC 2.7.7.27). Genes: glgC (BFF78_05070, A0A1D7Y4J9)
  alpha-D-glucose 1-phosphate + ATP + H(+) = ADP-alpha-D-glucose + diphosphate [RHEA:12120]
Member: maltokinase (EC 2.7.1.175). Genes: BFF78_13950 (A0A1D7Y8W6), BFF78_39455 (A0A1D7YLE3)
  D-maltose + ATP = alpha-maltose 1-phosphate + ADP + H(+) [RHEA:31915]
Other members. Genes: glgB (BFF78_13955, A0A1D7Y8X5), glgB (BFF78_39450, A0A1D7YLA5)
